# Protein biosynthesis > organelle machinery > translation initiation > methionyl-tRNA formyltransferase

Organism: Digitaria exilis
Source: MapMan bin assignment (PLAZA 5.0)

Genes assigned to this bin (1):
- Dexi5A01G0023420

Identifier: 17.7.3.1
Parent bin: Protein biosynthesis > organelle machinery > translation initiation
